One subsystem of Gut microbiome atlas model msp_0694, a genome-scale metabolic model of unclassified Parabacteroides (metagenomic species pangenome msp_0694): 4 reactions.
The model file names no subsystems; reactions are grouped by the subsystem or pathway that their identifiers have in BiGG, VMH, KEGG or MetaCyc, so a group may be only a fragment of its pathway.

1. acetaldehyde:NAD+ oxidoreductase (CoA-acetylating), EC 1.2.1.10
   NAD + CoA + Acetaldehyde => NADH + Acetyl-CoA + H+  (cytosol)

2. L-Phenylalanine:2-oxoglutarate aminotransferase, EC 2.6.1.1, 2.6.1.1, 2.6.1.9, 2.6.1.5, 2.6.1.57, 2.6.1.58, 2.6.1.9
   2-Oxoglutarate + L-Phenylalanine <=> L-Glutamate + Phenylpyruvate  (cytosol)

3. S-Adenosyl-L-methionine:caffeoyl-CoA 3-O-methyltransferase, EC 2.1.1.104
   S-Adenosyl-L-methionine + Caffeoyl-CoA => S-Adenosyl-homocysteine + H+ + Feruloyl-CoA  (cytosol)

4. Phenylacetate:CoA ligase, EC 6.2.1.30
   ATP + CoA + PACT => PPi + AMP + Phenylacetyl-CoA  (cytosol)

Subsystem: Phenylalanine metabolism